One carbon pool by folate - Corynebacterium cystitidis
KEGG pathway ccys00670
Organism: Corynebacterium cystitidis (Prokaryotes > Bacteria > Actinomycetota > Corynebacterium)
Genes are placed on KEGG's reference pathway by orthology. The organism may not use every step.
Class: Metabolism > Metabolism of cofactors and vitamins

## C1-unit interconversion, prokaryotes (module M00140, complete in this genome)
1. Tetrahydrofolate <=> 5,10-Methylenetetrahydrofolate. 5,10-Methylenetetrahydrofolate + Glycine + H2O <=> Tetrahydrofolate + L-Serine (R00945, EC 2.1.2.1). Catalysed by glycine hydroxymethyltransferase: glyA1 (SAMEA4530656_1503).
2. 5,10-Methylenetetrahydrofolate <=> 5,10-Methenyltetrahydrofolate. 5,10-Methylenetetrahydrofolate + NADP+ <=> 5,10-Methenyltetrahydrofolate + NADPH (R01220, EC 1.5.1.5). Catalysed by methylenetetrahydrofolate dehydrogenase (NADP+) / methenyltetrahydrofolate cyclohydrolase: folD (SAMEA4530656_1917).
3. 5,10-Methenyltetrahydrofolate <=> 10-Formyltetrahydrofolate. 5,10-Methenyltetrahydrofolate + H2O <=> 10-Formyltetrahydrofolate + H+ (R01655, EC 3.5.4.9). Catalysed by methylenetetrahydrofolate dehydrogenase (NADP+) / methenyltetrahydrofolate cyclohydrolase: folD.
4. 10-Formyltetrahydrofolate <=> Tetrahydrofolate. Tetrahydrofolate + Formate + ATP <=> ADP + Orthophosphate + 10-Formyltetrahydrofolate (R00943, EC 6.3.4.3). Catalysed by formate--tetrahydrofolate ligase: fhs (SAMEA4530656_1091).

## Methionine degradation (module M00035, partly present)
1. L-Methionine => S-Adenosyl-L-methionine. Orthophosphate + Diphosphate + S-Adenosyl-L-methionine <=> ATP + L-Methionine + H2O (R00177, EC 2.5.1.6). Catalysed by S-adenosylmethionine synthetase: metK (SAMEA4530656_1022).
2. S-Adenosyl-L-methionine => S-Adenosyl-L-homocysteine. S-Adenosyl-L-methionine + DNA cytosine <=> S-Adenosyl-L-homocysteine + 5-Methylcytosine in DNA (R04858, EC 2.1.1.37). Catalysed by DNA (cytosine-5)-methyltransferase 1: hhaIM (SAMEA4530656_1402), bspRIM (SAMEA4530656_1408).
3. S-Adenosyl-L-homocysteine => L-Homocysteine. S-Adenosyl-L-homocysteine + H2O <=> Adenosine + L-Homocysteine (R00192, EC 3.13.2.1). Catalysed by adenosylhomocysteinase: ahcY (SAMEA4530656_1773).
4. L-Serine + L-Homocysteine => L-Cystathionine. Reaction R01290. No gene is listed for this step.

## Further reactions
  Tetrahydrofolate <=> 5,10-Methylenetetrahydrofolate. [Protein]-S8-aminomethyldihydrolipoyllysine + Tetrahydrofolate <=> Dihydrolipoylprotein + 5,10-Methylenetetrahydrofolate + Ammonia (R04125, EC 2.1.2.10). Catalysed by glycine cleavage system T protein (aminomethyltransferase): gcvT (SAMEA4530656_0689).
  5,10-Methylenetetrahydrofolate <=> Dihydrofolate. dUMP + 5,10-Methylenetetrahydrofolate <=> Dihydrofolate + dTMP (R02101, EC 2.1.1.45). Catalysed by thymidylate synthase: thyA (SAMEA4530656_1644).
  Dihydrofolate <=> Tetrahydrofolate. Tetrahydrofolate + NAD+ <=> Dihydrofolate + NADH + H+ (R00936, EC 1.5.1.3). Catalysed by dihydrofolate reductase: folA (SAMEA4530656_1645).
  Dihydrofolate <=> Tetrahydrofolate. Tetrahydrofolate + NADP+ <=> Dihydrofolate + NADPH + H+ (R00939, EC 1.5.1.3). Catalysed by dihydrofolate reductase: folA.
  5,10-Methylenetetrahydrofolate <=> Tetrahydrofolate. 5,10-Methylenetetrahydrofolate + dUMP + NADPH + H+ <=> Tetrahydrofolate + dTMP + NADP+ (R06613, EC 2.1.1.148). Catalysed by thymidylate synthase (FAD): thyX (SAMEA4530656_0884).
  5,10-Methylenetetrahydrofolate => 5-Methyltetrahydrofolate. 5-Methyltetrahydrofolate + NAD+ <=> 5,10-Methylenetetrahydrofolate + NADH + H+ (R07168, EC 1.5.1.54). Catalysed by methylenetetrahydrofolate reductase (NADH): metF (SAMEA4530656_2573).
  5,10-Methenyltetrahydrofolate => Folinic acid. Folinic acid <=> 5,10-Methenyltetrahydrofolate + H2O (R02300, EC 2.1.2.10). Catalysed by glycine cleavage system T protein (aminomethyltransferase): gcvT.
  Folinic acid => 5,10-Methenyltetrahydrofolate. ATP + Folinic acid + H+ <=> ADP + Orthophosphate + 5,10-Methenyltetrahydrofolate (R02301, EC 6.3.3.2). Catalysed by 5-formyltetrahydrofolate cyclo-ligase: SAMEA4530656_1605.
  5,10-Methenyltetrahydrofolate => Tetrahydrofolate. 5'-Phosphoribosylglycinamide + 5,10-Methenyltetrahydrofolate + H2O <=> 5'-Phosphoribosyl-N-formylglycinamide + Tetrahydrofolate (R04326, EC 2.1.2.2). Catalysed by phosphoribosylglycinamide formyltransferase 1: purN (SAMEA4530656_1626).
  10-Formyltetrahydrofolate <=> Tetrahydrofolate. 10-Formyltetrahydrofolate + 5'-Phosphoribosylglycinamide <=> Tetrahydrofolate + 5'-Phosphoribosyl-N-formylglycinamide (R04325, EC 2.1.2.2). Catalysed by phosphoribosylglycinamide formyltransferase 1: purN.
  10-Formyltetrahydrofolate <=> Tetrahydrofolate. 10-Formyltetrahydrofolate + 1-(5'-Phosphoribosyl)-5-amino-4-imidazolecarboxamide <=> Tetrahydrofolate + 1-(5'-Phosphoribosyl)-5-formamido-4-imidazolecarboxamide (R04560, EC 2.1.2.3). Catalysed by phosphoribosylaminoimidazolecarboxamide formyltransferase / IMP cyclohydrolase: purH (SAMEA4530656_1625).
  Folate => Tetrahydrofolate. Tetrahydrofolate + 2 NAD+ <=> Folate + 2 NADH + 2 H+ (R00937, EC 1.5.1.3). Catalysed by dihydrofolate reductase: folA.
  Folate => Tetrahydrofolate. Tetrahydrofolate + 2 NADP+ <=> Folate + 2 NADPH + 2 H+ (R00940, EC 1.5.1.3). Catalysed by dihydrofolate reductase: folA.
  Folate <=> Dihydrofolate. Dihydrofolate + NAD+ <=> Folate + NADH + H+ (R02235, EC 1.5.1.3). Catalysed by dihydrofolate reductase: folA.
  Folate <=> Dihydrofolate. Dihydrofolate + NADP+ <=> Folate + NADPH + H+ (R02236, EC 1.5.1.3). Catalysed by dihydrofolate reductase: folA.

## Other genes on the map
  gcvP (SAMEA4530656_0690): glycine dehydrogenase [K00281; EC 1.4.4.2]
  lpd (SAMEA4530656_2245): dihydrolipoamide dehydrogenase [K00382; EC 1.8.1.4]
  gcvH (SAMEA4530656_0688): glycine cleavage system H protein [K02437]

## Modules complete in this genome
  C1-unit interconversion, prokaryotes (M00140)
  Glycine cleavage system (M00621)
